One subsystem of phaeogem Pylaiella littoralis, a genome-scale metabolic model of Pylaiella littoralis: 4 reactions and 1 gene.

1. RXN-13439
   cyanophycin primer + L-aspartate + ATP -> cyanophycin primer-L-aspartate + ADP + phosphate + H+  (cytosol)
   Genes: P_littoralis_Contig333_12_1

2. RXN-13440
   cyanophycin primer-L-aspartate + L-arginine + ATP -> cyanophycin + ADP + phosphate  (cytosol)
   Genes: P_littoralis_Contig333_12_1

3. CphA (ambiguous)
   cyanophycin + L-aspartate + ATP -> [cyanophycin]-L-aspartate + ADP + phosphate  (cytosol)
   Genes: P_littoralis_Contig333_12_1

4. CphA (ambiguous)
   [cyanophycin]-L-aspartate + L-arginine + ATP -> cyanophycin + ADP + phosphate  (cytosol)
   Genes: P_littoralis_Contig333_12_1

Subsystem: cyanophycin metabolism